A KEGG organism pathway
Organism: Nestor notabilis (Kea) (Eukaryotes > Animals > Birds > Psittaciformes)
Projected from a reference pathway through KEGG orthologs, so not all of it need apply to this organism.

Interactions and regulation (reference wiring, genes placed by orthology):
* CLDN12 group (CLDN12, CLDN18, CLDN2, CLDN11, CLDN14, CLDN16, CLDN23, CLDN34, CLDN20, CLDN19, CLDN1, 104399938 [CLDN], 104403689 [CLDN], 104408678 [CLDN], 104411999 [CLDN], 104412001 [CLDN], 104413173 [CLDN], 104413562 [CLDN]) binds CLDN12 group.
* 104405243 [OCLN] binds 104405243 [OCLN].
* NECTIN3 binds 104408018 [NECTIN1].
* 104407383 [CD80] activates CD28, CTLA4 and CD274.
* 104402003 [CD86] activates CD28 and CTLA4.
* 104408021 [ICOSLG] activates 104402377 [ICOS], CD28 and CTLA4.
* VSIR activates IGSF11.
* CD274 activates 104407383 [CD80].
* 104406923 [MHC1] activates CD8B.
* JAM2 binds JAM2 and JAM3.
* JAM3 binds JAM2 and JAM3.
* 104402363 [ESAM] binds 104402363 [ESAM].
* CDH5 binds CDH5.
* JAM3 binds ITGB2.
* CDH2 activates CDH2.
* NCAM1 binds NCAM1.
* CADM1 binds CADM1.
* NFASC binds 104409741 [CNTN1].
* CNTN2 binds CNTN2.
* 104408018 [NECTIN1] activates 104408018 [NECTIN1].
* CDH1 activates CDH1.
* CD274 activates PDCD1.
* CD40 binds CD40LG.
* 104406450 [PECAM1] binds 104406450 [PECAM1].
* 104403100 [CD99]/104408358 [CD99] binds 104403100 [CD99]/104408358 [CD99].
* JAM2 binds the complex of 104400538 [ITGB1] + ITGA4.
* LRRC4C activates 104406057 [NTNG1].
* LRRC4 activates NTNG2.
* CDH1 binds CDH1.
* CDH2 binds CDH2.
* CD40LG activates CD40.
* CD28 activates 104407383 [CD80].
* JAM3 binds ITGB2.
* 104403806 [NRXN]/104407433 [NRXN] activates NLGN3/NLGN1/104403165 [NLGN].
* PTPRS binds SLITRK1 group (SLITRK1, SLITRK2, SLITRK4, SLITRK5, SLITRK6).
* ITGB2 activates CD226.
* 104406450 [PECAM1] activates 104406450 [PECAM1].
* 104409741 [CNTN1] activates 104404058 [NRCAM]/104409790 [NRCAM].
* NCAM1 activates NCAM1.
* 104404676 [CADM3] binds 104404676 [CADM3].
* NFASC binds 104409741 [CNTN1].
* CNTN2 binds CNTN2.
* CNTN2 binds CNTN2.
* CDH4 activates CDH4.

Genes:
* CD2 (104412224): T-cell surface antigen CD2 [K06449]
* VSIR (104403837): platelet receptor Gi24 [K23268]
* IGSF11 (104408079): immunoglobulin superfamily member 11 [K06791]
* 104407383: T-lymphocyte activation antigen CD80-like [K05412]
* CD274 (104401262): programmed cell death 1 ligand 1 [K06745]
* CD28 (104410397): T-cell-specific surface glycoprotein CD28 [K06470]
* 104402003: T-lymphocyte activation antigen CD86-like [K05413]
* CTLA4 (104409436): cytotoxic T-lymphocyte protein 4 isoform X1 [K06538]
* 104408021: ICOS ligand-like [K06710]
* 104402377: inducible T-cell costimulator-like [K06713]
* 104407045: T-cell surface glycoprotein CD4-like [K06454]
* 104406923: LOW QUALITY PROTEIN: class I histocompatibility antigen, F10 alpha chain-like [K06751]
* CD8B (104407585): T-cell surface glycoprotein CD8 beta chain [K06459]
* CD276 (104406660): CD276 antigen [K06746]
* PDCD1 (104407854): programmed cell death protein 1 [K06744]
* CD40 (104411857): tumor necrosis factor receptor superfamily member 5 [K03160]
* CD40LG (104405584): CD40 ligand [K03161]
* ALCAM (104402434): CD166 antigen [K06547]
* CD226 (104402529): LOW QUALITY PROTEIN: CD226 antigen [K06567]
* ITGB2 (104405561): integrin beta-2 [K06464]
* PTPRC (104409569): receptor-type tyrosine-protein phosphatase C [K06478; EC 3.1.3.48]
* NECTIN3 (104407469): LOW QUALITY PROTEIN: nectin-3 [K06592]
* CLDN12 (104398995): claudin-12 [K06087]
* 104399938: claudin-22-like [K06087]
* 104403689: claudin-15-like [K06087]
* CLDN18 (104403742): claudin-18 isoform X1 [K06087]
* CLDN2 (104407883): claudin-2 [K06087]
* 104408678: claudin-4-like [K06087]
* CLDN11 (104409667): claudin-11 [K06087]
* CLDN14 (104410114): claudin-14 [K06087]
* CLDN16 (104410884): claudin-16 [K06087]
* 104411999: claudin-8-like [K06087]
* 104412001: claudin-17-like [K06087]
* CLDN23 (104412129): LOW QUALITY PROTEIN: claudin-23 [K06087]
* CLDN34 (104412374): claudin-3 [K06087]
* CLDN20 (104412402): claudin-20 [K06087]
* 104413173: claudin-11-like [K06087]
* 104413562: LOW QUALITY PROTEIN: claudin-16-like [K06087]
* CLDN19 (104413563): claudin-19 [K06087]
* CLDN1 (104413690): claudin-1 [K06087]
* 104405243: LOW QUALITY PROTEIN: occludin-like [K06088]
* JAM2 (104400509): junctional adhesion molecule B [K06735]
* JAM3 (104408220): junctional adhesion molecule C [K06785]
* 104402363: endothelial cell-selective adhesion molecule-like [K06787]
* CDH5 (104404770): cadherin-5 [K06533]
* 104406450: LOW QUALITY PROTEIN: platelet endothelial cell adhesion molecule-like [K06471]
* 104403100: glycoprotein Xg-like [K06520]
* 104408358: CD99 antigen-like protein 2 [K06520]
* SELP (104409692): LOW QUALITY PROTEIN: P-selectin [K06496]
* ITGA4 (104411070): LOW QUALITY PROTEIN: integrin alpha-4 [K06483]
* 104400538: integrin beta-1-like [K05719]
* CD34 (104412424): hematopoietic progenitor cell antigen CD34 [K06474]
* GLG1 (104405236): Golgi apparatus protein 1 [K06816]
* CXADR (104412484): coxsackievirus and adenovirus receptor [K06788]
* 104408018: nectin-1-like [K06081]
* CDH2 (104408501): cadherin-2 [K06736]
* NCAM1 (104407012): neural cell adhesion molecule 1 [K06491]
* CADM1 (104403200): cell adhesion molecule 1 [K06781]
* 104406057: netrin-G1 [K07522]
* LRRC4C (104403374): leucine-rich repeat-containing protein 4C [K07523]
* NTNG2 (104412711): LOW QUALITY PROTEIN: netrin-G2 [K16359]
* LRRC4 (104411212): leucine-rich repeat-containing protein 4 [K16351]
* SDC1 (104400895): syndecan-1 [K06257]
* SDC2 (104404076): syndecan-2 [K16336]
* SDC3 (104407664): syndecan-3 [K16337]
* SDC4 (104411064): syndecan-4 [K16338]
* ITGAV (104400010): integrin alpha-V [K06487]
* ITGB8 (104400240): integrin beta-8 [K06591]
* ITGA8 (104412390): integrin alpha-8 [K06584]
* 104403806: neurexin-3 [K07377]
* 104407433: neurexin-1 [K07377]
* 104403165: neuroligin-4, X-linked [K07378]
* NLGN3 (104409997): neuroligin-3 [K07378]
* NLGN1 (104410239): neuroligin-1 [K07378]
* PTPRS (104403092): receptor-type tyrosine-protein phosphatase S [K06778; EC 3.1.3.48]
* SLITRK1 (104400477): SLIT and NTRK-like protein 1 [K25832]
* SLITRK2 (104413707): SLIT and NTRK-like protein 2 [K25833]
* SLITRK4 (104401994): SLIT and NTRK-like protein 4 [K25835]
* SLITRK5 (104412521): SLIT and NTRK-like protein 5 [K25836]
* SLITRK6 (104405823): SLIT and NTRK-like protein 6 [K25837]
* SLITRK3 (104406905): SLIT and NTRK-like protein 3 [K25834]
* 104404676: cell adhesion molecule 3-like [K06780]
* 104404058: neuronal cell adhesion molecule-like [K06756]
* 104409790: neuronal cell adhesion molecule [K06756]
* 104409741: contactin-1 [K06759]
* CNTN2 (104403647): contactin-2 [K06760]
* NFASC (104403566): neurofascin isoform X1 [K06757]
* CDH1 (104407331): cadherin-1 [K05689]
* 104405911: versican core protein-like [K06793]
* ITGA6 (104399833): integrin alpha-6 [K06485]
* CDH4 (104403382): cadherin-4 [K06797]
* 104404727: LOW QUALITY PROTEIN: neogenin-like [K06766]

Name of this pathway: Cell adhesion molecules - Nestor notabilis (Kea)
KEGG pathway nnt04514
Class: Environmental Information Processing > Signaling molecules and interaction

Cell adhesion molecules (CAMs) are (glyco)proteins expressed on the cell surface and play a critical role in a wide array of biologic processes that include hemostasis, the immune response, inflammation, embryogenesis, and development of neuronal tissue. There are four main groups: the integrin family, the immunoglobulin superfamily, selectins, and cadherins. Membrane proteins that mediate immune cell–cell interactions fall into different categories, namely those involved in antigen recognition, costimulation and cellular adhesion. Furthermore cell-cell adhesions are important for brain morphology and highly coordinated brain functions such as memory and learning. During early development of the nervous system, neurons elongate their axons towards their targets and establish and maintain synapses through formation of cell-cell adhesions. Cell-cell adhesions also underpin axon-axon contacts and link neurons with supporting schwann cells and oligodendrocytes.
